Organism: Trifolium pratense
Source: PlantRegMap (part 1 of 2)
Method: promoter scan with the factor's binding motif, no further support

Genes with the motif in their promoter (1224):
Tp57577_TGAC_v2_gene23869, Tp57577_TGAC_v2_gene1765, Tp57577_TGAC_v2_gene33611, Tp57577_TGAC_v2_gene23304, Tp57577_TGAC_v2_gene17034, Tp57577_TGAC_v2_gene2726, Tp57577_TGAC_v2_gene16368, Tp57577_TGAC_v2_gene30272, Tp57577_TGAC_v2_gene25031, Tp57577_TGAC_v2_gene5900, Tp57577_TGAC_v2_gene27541, Tp57577_TGAC_v2_gene5760, Tp57577_TGAC_v2_gene14055, Tp57577_TGAC_v2_gene31271, Tp57577_TGAC_v2_gene11275, Tp57577_TGAC_v2_gene14134, Tp57577_TGAC_v2_gene18611, Tp57577_TGAC_v2_gene25662, Tp57577_TGAC_v2_gene6895, Tp57577_TGAC_v2_gene8005, Tp57577_TGAC_v2_gene6374, Tp57577_TGAC_v2_gene13877, Tp57577_TGAC_v2_gene12820, Tp57577_TGAC_v2_gene37979, Tp57577_TGAC_v2_gene25489,
Tp57577_TGAC_v2_gene24137, Tp57577_TGAC_v2_gene19186, Tp57577_TGAC_v2_gene27477, Tp57577_TGAC_v2_gene32533, Tp57577_TGAC_v2_gene6000, Tp57577_TGAC_v2_gene21826, Tp57577_TGAC_v2_gene30001, Tp57577_TGAC_v2_gene32711, Tp57577_TGAC_v2_gene36794, Tp57577_TGAC_v2_gene27848, Tp57577_TGAC_v2_gene8502, Tp57577_TGAC_v2_gene25542, Tp57577_TGAC_v2_gene32997, Tp57577_TGAC_v2_gene31798, Tp57577_TGAC_v2_gene32907, Tp57577_TGAC_v2_gene21585, Tp57577_TGAC_v2_gene21263, Tp57577_TGAC_v2_gene18164, Tp57577_TGAC_v2_gene10024, Tp57577_TGAC_v2_gene25904, Tp57577_TGAC_v2_gene39090, Tp57577_TGAC_v2_gene3381, Tp57577_TGAC_v2_gene33468, Tp57577_TGAC_v2_gene31455, Tp57577_TGAC_v2_gene32761,
Tp57577_TGAC_v2_gene38215, Tp57577_TGAC_v2_gene8999, Tp57577_TGAC_v2_gene9358, Tp57577_TGAC_v2_gene12081, Tp57577_TGAC_v2_gene39105, Tp57577_TGAC_v2_gene29880, Tp57577_TGAC_v2_gene23282, Tp57577_TGAC_v2_gene38602, Tp57577_TGAC_v2_gene25704, Tp57577_TGAC_v2_gene8164, Tp57577_TGAC_v2_gene3001, Tp57577_TGAC_v2_gene10649, Tp57577_TGAC_v2_gene35738, Tp57577_TGAC_v2_gene14335, Tp57577_TGAC_v2_gene18812, Tp57577_TGAC_v2_gene21464, Tp57577_TGAC_v2_gene8495, Tp57577_TGAC_v2_gene5062, Tp57577_TGAC_v2_gene30681, Tp57577_TGAC_v2_gene4833, Tp57577_TGAC_v2_gene29111, Tp57577_TGAC_v2_gene39845, Tp57577_TGAC_v2_gene4525, Tp57577_TGAC_v2_gene35419, Tp57577_TGAC_v2_gene20767,
Tp57577_TGAC_v2_gene29690, Tp57577_TGAC_v2_gene27246, Tp57577_TGAC_v2_gene613, Tp57577_TGAC_v2_gene39948, Tp57577_TGAC_v2_gene923, Tp57577_TGAC_v2_gene19566, Tp57577_TGAC_v2_gene36845, Tp57577_TGAC_v2_gene22472, Tp57577_TGAC_v2_gene32105, Tp57577_TGAC_v2_gene37704, Tp57577_TGAC_v2_gene17336, Tp57577_TGAC_v2_gene20625, Tp57577_TGAC_v2_gene6262, Tp57577_TGAC_v2_gene27950, Tp57577_TGAC_v2_gene28636, Tp57577_TGAC_v2_gene31648, Tp57577_TGAC_v2_gene11337, Tp57577_TGAC_v2_gene14361, Tp57577_TGAC_v2_gene33416, Tp57577_TGAC_v2_gene40168, Tp57577_TGAC_v2_gene15088, Tp57577_TGAC_v2_gene26148, Tp57577_TGAC_v2_gene21150, Tp57577_TGAC_v2_gene23128, Tp57577_TGAC_v2_gene7930,
Tp57577_TGAC_v2_gene8970, Tp57577_TGAC_v2_gene19951, Tp57577_TGAC_v2_gene15087, Tp57577_TGAC_v2_gene11415, Tp57577_TGAC_v2_gene3876, Tp57577_TGAC_v2_gene40114, Tp57577_TGAC_v2_gene32447, Tp57577_TGAC_v2_gene32551, Tp57577_TGAC_v2_gene9505, Tp57577_TGAC_v2_gene32240, Tp57577_TGAC_v2_gene19488, Tp57577_TGAC_v2_gene29438, Tp57577_TGAC_v2_gene20412, Tp57577_TGAC_v2_gene786, Tp57577_TGAC_v2_gene31985, DnaJ, Tp57577_TGAC_v2_gene20791, Tp57577_TGAC_v2_gene12102, Tp57577_TGAC_v2_gene984, Tp57577_TGAC_v2_gene12659, Tp57577_TGAC_v2_gene33343, Tp57577_TGAC_v2_gene23120, Tp57577_TGAC_v2_gene1661, Tp57577_TGAC_v2_gene16742, Tp57577_TGAC_v2_gene27706,
Tp57577_TGAC_v2_gene38740, Tp57577_TGAC_v2_gene5061, Tp57577_TGAC_v2_gene2157, Tp57577_TGAC_v2_gene17751, Tp57577_TGAC_v2_gene18427, Tp57577_TGAC_v2_gene40381, Tp57577_TGAC_v2_gene14779, Tp57577_TGAC_v2_gene16890, Tp57577_TGAC_v2_gene2878, Tp57577_TGAC_v2_gene14359, Tp57577_TGAC_v2_gene17026, Tp57577_TGAC_v2_gene20850, Tp57577_TGAC_v2_gene1631, Tp57577_TGAC_v2_gene33989, Tp57577_TGAC_v2_gene24968, Tp57577_TGAC_v2_gene22512, Tp57577_TGAC_v2_gene23314, Tp57577_TGAC_v2_gene12388, Tp57577_TGAC_v2_gene31118, Tp57577_TGAC_v2_gene19290, Tp57577_TGAC_v2_gene32236, Tp57577_TGAC_v2_gene16291, Tp57577_TGAC_v2_gene10044, Tp57577_TGAC_v2_gene23638, Tp57577_TGAC_v2_gene6885,
Tp57577_TGAC_v2_gene11812, Tp57577_TGAC_v2_gene37546, Tp57577_TGAC_v2_gene28719, Tp57577_TGAC_v2_gene39873, Tp57577_TGAC_v2_gene29184, Tp57577_TGAC_v2_gene32663, Tp57577_TGAC_v2_gene6616, Tp57577_TGAC_v2_gene27967, Tp57577_TGAC_v2_gene3241, Tp57577_TGAC_v2_gene11226, Tp57577_TGAC_v2_gene29089, Tp57577_TGAC_v2_gene6841, Tp57577_TGAC_v2_gene33673, Tp57577_TGAC_v2_gene16095, Tp57577_TGAC_v2_gene6644, Tp57577_TGAC_v2_gene6120, Tp57577_TGAC_v2_gene3825, Tp57577_TGAC_v2_gene4663, Tp57577_TGAC_v2_gene9439, Tp57577_TGAC_v2_gene13602, Tp57577_TGAC_v2_gene26510, Tp57577_TGAC_v2_gene33486, Tp57577_TGAC_v2_gene1298, Tp57577_TGAC_v2_gene24480, Tp57577_TGAC_v2_gene24353,
Tp57577_TGAC_v2_gene23067, Tp57577_TGAC_v2_gene3315, Tp57577_TGAC_v2_gene29442, Tp57577_TGAC_v2_gene13106, Tp57577_TGAC_v2_gene30231, Tp57577_TGAC_v2_gene11720, Tp57577_TGAC_v2_gene5064, Tp57577_TGAC_v2_gene15123, Tp57577_TGAC_v2_gene25456, Tp57577_TGAC_v2_gene3690, Tp57577_TGAC_v2_gene10425, Tp57577_TGAC_v2_gene18731, Tp57577_TGAC_v2_gene13130, Tp57577_TGAC_v2_gene23007, Tp57577_TGAC_v2_gene36989, Tp57577_TGAC_v2_gene5951, Tp57577_TGAC_v2_gene24875, Tp57577_TGAC_v2_gene35854, Tp57577_TGAC_v2_gene21058, Tp57577_TGAC_v2_gene14647, Tp57577_TGAC_v2_gene1588, Tp57577_TGAC_v2_gene927, Tp57577_TGAC_v2_gene16456, Tp57577_TGAC_v2_gene16353, Tp57577_TGAC_v2_gene18057,
Tp57577_TGAC_v2_gene25277, Tp57577_TGAC_v2_gene26748, Tp57577_TGAC_v2_gene8766, Tp57577_TGAC_v2_gene30990, Tp57577_TGAC_v2_gene12450, Tp57577_TGAC_v2_gene2413, Tp57577_TGAC_v2_gene38425, Tp57577_TGAC_v2_gene32931, Tp57577_TGAC_v2_gene28020, Tp57577_TGAC_v2_gene22401, Tp57577_TGAC_v2_gene18616, Tp57577_TGAC_v2_gene26518, Tp57577_TGAC_v2_gene8515, Tp57577_TGAC_v2_gene13866, Tp57577_TGAC_v2_gene23621, Tp57577_TGAC_v2_gene24461, Tp57577_TGAC_v2_gene26772, Tp57577_TGAC_v2_gene32583, Tp57577_TGAC_v2_gene21073, Tp57577_TGAC_v2_gene16988, Tp57577_TGAC_v2_gene10678, Tp57577_TGAC_v2_gene18218, Tp57577_TGAC_v2_gene16812, Tp57577_TGAC_v2_gene3552, Tp57577_TGAC_v2_gene12772,
Tp57577_TGAC_v2_gene23091, Tp57577_TGAC_v2_gene29792, Tp57577_TGAC_v2_gene34262, Tp57577_TGAC_v2_gene24272, Tp57577_TGAC_v2_gene6628, Tp57577_TGAC_v2_gene32900, Tp57577_TGAC_v2_gene37883, Tp57577_TGAC_v2_gene38687, Tp57577_TGAC_v2_gene35322, Tp57577_TGAC_v2_gene34267, Tp57577_TGAC_v2_gene15494, Tp57577_TGAC_v2_gene24464, Tp57577_TGAC_v2_gene16061, Tp57577_TGAC_v2_gene22913, Tp57577_TGAC_v2_gene36871, Tp57577_TGAC_v2_gene9739, Tp57577_TGAC_v2_gene14183, Tp57577_TGAC_v2_gene29614, Tp57577_TGAC_v2_gene3522, Tp57577_TGAC_v2_gene28127, Tp57577_TGAC_v2_gene37411, Tp57577_TGAC_v2_gene13438, Tp57577_TGAC_v2_gene4691, Tp57577_TGAC_v2_gene9654, Tp57577_TGAC_v2_gene32964,
Tp57577_TGAC_v2_gene6918, Tp57577_TGAC_v2_gene18158, Tp57577_TGAC_v2_gene13617, Tp57577_TGAC_v2_gene11716, Tp57577_TGAC_v2_gene35034, Tp57577_TGAC_v2_gene24828, Tp57577_TGAC_v2_gene6245, Tp57577_TGAC_v2_gene5214, Tp57577_TGAC_v2_gene24171, Tp57577_TGAC_v2_gene7751, Tp57577_TGAC_v2_gene8776, Tp57577_TGAC_v2_gene18749, Tp57577_TGAC_v2_gene30126, Tp57577_TGAC_v2_gene28545, Tp57577_TGAC_v2_gene2869, Tp57577_TGAC_v2_gene12666, Tp57577_TGAC_v2_gene39888, Tp57577_TGAC_v2_gene25610, Tp57577_TGAC_v2_gene19650, Tp57577_TGAC_v2_gene26422, Tp57577_TGAC_v2_gene765, Tp57577_TGAC_v2_gene26388, Tp57577_TGAC_v2_gene11218, Tp57577_TGAC_v2_gene17264, Tp57577_TGAC_v2_gene14012,
Tp57577_TGAC_v2_gene5029, Tp57577_TGAC_v2_gene33311, Tp57577_TGAC_v2_gene17775, Tp57577_TGAC_v2_gene4693, Tp57577_TGAC_v2_gene23365, Tp57577_TGAC_v2_gene34340, Tp57577_TGAC_v2_gene26781, Tp57577_TGAC_v2_gene7110, Tp57577_TGAC_v2_gene28493, Tp57577_TGAC_v2_gene20566, Tp57577_TGAC_v2_gene13656, Tp57577_TGAC_v2_gene1388, Tp57577_TGAC_v2_gene23579, Tp57577_TGAC_v2_gene32936, Tp57577_TGAC_v2_gene38373, Tp57577_TGAC_v2_gene38728, Tp57577_TGAC_v2_gene35324, Tp57577_TGAC_v2_gene21625, Tp57577_TGAC_v2_gene35960, Tp57577_TGAC_v2_gene11144, Tp57577_TGAC_v2_gene29251, Tp57577_TGAC_v2_gene38748, Tp57577_TGAC_v2_gene21280, Tp57577_TGAC_v2_gene32292, Tp57577_TGAC_v2_gene13358,
Tp57577_TGAC_v2_gene1128, Tp57577_TGAC_v2_gene32433, Tp57577_TGAC_v2_gene16786, Tp57577_TGAC_v2_gene38669, Tp57577_TGAC_v2_gene8296, Tp57577_TGAC_v2_gene1259, Tp57577_TGAC_v2_gene24406, Tp57577_TGAC_v2_gene2624, Tp57577_TGAC_v2_gene13249, Tp57577_TGAC_v2_gene15732, Tp57577_TGAC_v2_gene1389, Tp57577_TGAC_v2_gene16564, Tp57577_TGAC_v2_gene11949, Tp57577_TGAC_v2_gene34905, Tp57577_TGAC_v2_gene4100, Tp57577_TGAC_v2_gene38485, Tp57577_TGAC_v2_gene28194, Tp57577_TGAC_v2_gene35239, Tp57577_TGAC_v2_gene37078, Tp57577_TGAC_v2_gene28617, Tp57577_TGAC_v2_gene37518, Tp57577_TGAC_v2_gene16125, Tp57577_TGAC_v2_gene30420, Tp57577_TGAC_v2_gene1385, Tp57577_TGAC_v2_gene36116,
Tp57577_TGAC_v2_gene37124, Tp57577_TGAC_v2_gene20164, Tp57577_TGAC_v2_gene26259, Tp57577_TGAC_v2_gene32594, Tp57577_TGAC_v2_gene27663, Tp57577_TGAC_v2_gene24585, Tp57577_TGAC_v2_gene8673, Tp57577_TGAC_v2_gene19675, Tp57577_TGAC_v2_gene27636, Tp57577_TGAC_v2_gene30159, Tp57577_TGAC_v2_gene13838, Tp57577_TGAC_v2_gene5369, Tp57577_TGAC_v2_gene39065, Tp57577_TGAC_v2_gene14110, Tp57577_TGAC_v2_gene33124, Tp57577_TGAC_v2_gene19104, Tp57577_TGAC_v2_gene33478, Tp57577_TGAC_v2_gene16297, Tp57577_TGAC_v2_gene13966, Tp57577_TGAC_v2_gene1762, Tp57577_TGAC_v2_gene12322, Tp57577_TGAC_v2_gene7999, Tp57577_TGAC_v2_gene32959, Tp57577_TGAC_v2_gene36836, Tp57577_TGAC_v2_gene39089,
Tp57577_TGAC_v2_gene33777, Tp57577_TGAC_v2_gene12571, Tp57577_TGAC_v2_gene18065, Tp57577_TGAC_v2_gene19489, Tp57577_TGAC_v2_gene5316, Tp57577_TGAC_v2_gene17566, Tp57577_TGAC_v2_gene19905, Tp57577_TGAC_v2_gene38967, Tp57577_TGAC_v2_gene9740, Tp57577_TGAC_v2_gene15906, Tp57577_TGAC_v2_gene25628, Tp57577_TGAC_v2_gene6214, Tp57577_TGAC_v2_gene4435, Tp57577_TGAC_v2_gene1846, Tp57577_TGAC_v2_gene929, Tp57577_TGAC_v2_gene15776, Tp57577_TGAC_v2_gene8642, Tp57577_TGAC_v2_gene20113, Tp57577_TGAC_v2_gene11137, Tp57577_TGAC_v2_gene6217, Tp57577_TGAC_v2_gene30220, Tp57577_TGAC_v2_gene20509, Tp57577_TGAC_v2_gene7742, Tp57577_TGAC_v2_gene4660, Tp57577_TGAC_v2_gene14347,
Tp57577_TGAC_v2_gene12951, Tp57577_TGAC_v2_gene37018, Tp57577_TGAC_v2_gene25666, Tp57577_TGAC_v2_gene9750, Tp57577_TGAC_v2_gene27233, Tp57577_TGAC_v2_gene1594, Tp57577_TGAC_v2_gene34622, Tp57577_TGAC_v2_gene29779, Tp57577_TGAC_v2_gene8830, Tp57577_TGAC_v2_gene12036, Tp57577_TGAC_v2_gene40725, Tp57577_TGAC_v2_gene22415, Tp57577_TGAC_v2_gene20660, Tp57577_TGAC_v2_gene10944, Tp57577_TGAC_v2_gene35888, Tp57577_TGAC_v2_gene1856, Tp57577_TGAC_v2_gene14941, Tp57577_TGAC_v2_gene4174, Tp57577_TGAC_v2_gene30876, Tp57577_TGAC_v2_gene18279, Tp57577_TGAC_v2_gene24468, Tp57577_TGAC_v2_gene26890, Tp57577_TGAC_v2_gene4636, Tp57577_TGAC_v2_gene18530, Tp57577_TGAC_v2_gene27823,
Tp57577_TGAC_v2_gene32244, Tp57577_TGAC_v2_gene32756, Tp57577_TGAC_v2_gene7343, Tp57577_TGAC_v2_gene4975, Tp57577_TGAC_v2_gene24249, Tp57577_TGAC_v2_gene10370, Tp57577_TGAC_v2_gene454, Tp57577_TGAC_v2_gene5355, Tp57577_TGAC_v2_gene8777, Tp57577_TGAC_v2_gene23451, Tp57577_TGAC_v2_gene36005, Tp57577_TGAC_v2_gene27375, Tp57577_TGAC_v2_gene35568, Tp57577_TGAC_v2_gene22378, Tp57577_TGAC_v2_gene24676, Tp57577_TGAC_v2_gene38910, Tp57577_TGAC_v2_gene18000, Tp57577_TGAC_v2_gene25804, Tp57577_TGAC_v2_gene18858, Tp57577_TGAC_v2_gene1953, Tp57577_TGAC_v2_gene5715, Tp57577_TGAC_v2_gene22220, Tp57577_TGAC_v2_gene17388, Tp57577_TGAC_v2_gene12578, Tp57577_TGAC_v2_gene6920,
Tp57577_TGAC_v2_gene5556, Tp57577_TGAC_v2_gene19746, Tp57577_TGAC_v2_gene31479, Tp57577_TGAC_v2_gene31249, Tp57577_TGAC_v2_gene2557, Tp57577_TGAC_v2_gene29259, Tp57577_TGAC_v2_gene23202, Tp57577_TGAC_v2_gene34836, Tp57577_TGAC_v2_gene19023, Tp57577_TGAC_v2_gene17531, Tp57577_TGAC_v2_gene16606, Tp57577_TGAC_v2_gene23099, Tp57577_TGAC_v2_gene32108, Tp57577_TGAC_v2_gene7434, Tp57577_TGAC_v2_gene6094, Tp57577_TGAC_v2_gene122, Tp57577_TGAC_v2_gene25410, Tp57577_TGAC_v2_gene18369, Tp57577_TGAC_v2_gene34653, Tp57577_TGAC_v2_gene13530, Tp57577_TGAC_v2_gene22379, Tp57577_TGAC_v2_gene30379, Tp57577_TGAC_v2_gene34329, Tp57577_TGAC_v2_gene14866, Tp57577_TGAC_v2_gene6577,
Tp57577_TGAC_v2_gene27077, Tp57577_TGAC_v2_gene4169, Tp57577_TGAC_v2_gene32585, Tp57577_TGAC_v2_gene13831, Tp57577_TGAC_v2_gene187, Tp57577_TGAC_v2_gene38578, Tp57577_TGAC_v2_gene25459, Tp57577_TGAC_v2_gene16458, Tp57577_TGAC_v2_gene36513, Tp57577_TGAC_v2_gene22366, Tp57577_TGAC_v2_gene31294, Tp57577_TGAC_v2_gene18268, Tp57577_TGAC_v2_gene15931, Tp57577_TGAC_v2_gene29864, Tp57577_TGAC_v2_gene7933, Tp57577_TGAC_v2_gene1875, Tp57577_TGAC_v2_gene25858, Tp57577_TGAC_v2_gene16740, Tp57577_TGAC_v2_gene11155, Tp57577_TGAC_v2_gene32473, Tp57577_TGAC_v2_gene4724, Tp57577_TGAC_v2_gene24106, Tp57577_TGAC_v2_gene8857, Tp57577_TGAC_v2_gene30035, Tp57577_TGAC_v2_gene10962,
Tp57577_TGAC_v2_gene29070, Tp57577_TGAC_v2_gene39628, Tp57577_TGAC_v2_gene11901, Tp57577_TGAC_v2_gene8782, Tp57577_TGAC_v2_gene32571, Tp57577_TGAC_v2_gene22759, Tp57577_TGAC_v2_gene15079, Tp57577_TGAC_v2_gene35201, Tp57577_TGAC_v2_gene32456, Tp57577_TGAC_v2_gene27717, Tp57577_TGAC_v2_gene19330, Tp57577_TGAC_v2_gene9586, Tp57577_TGAC_v2_gene6050, Tp57577_TGAC_v2_gene7982, Tp57577_TGAC_v2_gene6779, Tp57577_TGAC_v2_gene22441, Tp57577_TGAC_v2_gene16049, Tp57577_TGAC_v2_gene12905, Tp57577_TGAC_v2_gene21728, Tp57577_TGAC_v2_gene33024, Tp57577_TGAC_v2_gene1461, Tp57577_TGAC_v2_gene34786, Tp57577_TGAC_v2_gene32253, Tp57577_TGAC_v2_gene24551, Tp57577_TGAC_v2_gene30385,
Tp57577_TGAC_v2_gene27824, Tp57577_TGAC_v2_gene1541, Tp57577_TGAC_v2_gene1576, Tp57577_TGAC_v2_gene8489, Tp57577_TGAC_v2_gene36719, Tp57577_TGAC_v2_gene19356, Tp57577_TGAC_v2_gene33292, Tp57577_TGAC_v2_gene21338, Tp57577_TGAC_v2_gene31880, Tp57577_TGAC_v2_gene5200, Tp57577_TGAC_v2_gene38643, Tp57577_TGAC_v2_gene35501, Tp57577_TGAC_v2_gene9877, Tp57577_TGAC_v2_gene5639, Tp57577_TGAC_v2_gene16190, Tp57577_TGAC_v2_gene22155, Tp57577_TGAC_v2_gene24228, Tp57577_TGAC_v2_gene4367, Tp57577_TGAC_v2_gene23723, Tp57577_TGAC_v2_gene6319, Tp57577_TGAC_v2_gene40847, Tp57577_TGAC_v2_gene4839, Tp57577_TGAC_v2_gene37053, Tp57577_TGAC_v2_gene8854, Tp57577_TGAC_v2_gene5678,
Tp57577_TGAC_v2_gene27340, Tp57577_TGAC_v2_gene19536, Tp57577_TGAC_v2_gene21795, Tp57577_TGAC_v2_gene29058, Tp57577_TGAC_v2_gene3243, Tp57577_TGAC_v2_gene34584, Tp57577_TGAC_v2_gene24823, Tp57577_TGAC_v2_gene39486, Tp57577_TGAC_v2_gene33400, Tp57577_TGAC_v2_gene31459, Tp57577_TGAC_v2_gene15338, Tp57577_TGAC_v2_gene23626, Tp57577_TGAC_v2_gene37686, Tp57577_TGAC_v2_gene22275, Tp57577_TGAC_v2_gene34572, Tp57577_TGAC_v2_gene27280, Tp57577_TGAC_v2_gene22371, Tp57577_TGAC_v2_gene26681, Tp57577_TGAC_v2_gene24367, Tp57577_TGAC_v2_gene1898, Tp57577_TGAC_v2_gene20141, Tp57577_TGAC_v2_gene32191, Tp57577_TGAC_v2_gene35302, Tp57577_TGAC_v2_gene27609, Tp57577_TGAC_v2_gene9564,
Tp57577_TGAC_v2_gene5898, Tp57577_TGAC_v2_gene13623, Tp57577_TGAC_v2_gene17326, Tp57577_TGAC_v2_gene10200, Tp57577_TGAC_v2_gene16483, Tp57577_TGAC_v2_gene32330, Tp57577_TGAC_v2_gene8263, Tp57577_TGAC_v2_gene23992, Tp57577_TGAC_v2_gene19832, Tp57577_TGAC_v2_gene8978, Tp57577_TGAC_v2_gene19379, Tp57577_TGAC_v2_gene26564, Tp57577_TGAC_v2_gene21693, Tp57577_TGAC_v2_gene2543, Tp57577_TGAC_v2_gene875, Tp57577_TGAC_v2_gene34707, Tp57577_TGAC_v2_gene20239, Tp57577_TGAC_v2_gene13696, Tp57577_TGAC_v2_gene27661, Tp57577_TGAC_v2_gene8697, Tp57577_TGAC_v2_gene7985, Tp57577_TGAC_v2_gene27860, Tp57577_TGAC_v2_gene13850, Tp57577_TGAC_v2_gene6837, Tp57577_TGAC_v2_gene11438,
Tp57577_TGAC_v2_gene30812, Tp57577_TGAC_v2_gene32083, Tp57577_TGAC_v2_gene28395, Tp57577_TGAC_v2_gene4666, Tp57577_TGAC_v2_gene22866, Tp57577_TGAC_v2_gene8644, Tp57577_TGAC_v2_gene31706, Tp57577_TGAC_v2_gene17377, Tp57577_TGAC_v2_gene33962, Tp57577_TGAC_v2_gene1796, Tp57577_TGAC_v2_gene36784, Tp57577_TGAC_v2_gene34988, Tp57577_TGAC_v2_gene6887, Tp57577_TGAC_v2_gene22582, Tp57577_TGAC_v2_gene13133, Tp57577_TGAC_v2_gene8757, Tp57577_TGAC_v2_gene27757, Tp57577_TGAC_v2_gene15910, Tp57577_TGAC_v2_gene4376, Tp57577_TGAC_v2_gene40455, Tp57577_TGAC_v2_gene37364, Tp57577_TGAC_v2_gene14615, Tp57577_TGAC_v2_gene20669, Tp57577_TGAC_v2_gene17471, Tp57577_TGAC_v2_gene14251,
Tp57577_TGAC_v2_gene13474, Tp57577_TGAC_v2_gene11770, Tp57577_TGAC_v2_gene252, Tp57577_TGAC_v2_gene35420, Tp57577_TGAC_v2_gene3167, Tp57577_TGAC_v2_gene2682, Tp57577_TGAC_v2_gene8870, Tp57577_TGAC_v2_gene24788, Tp57577_TGAC_v2_gene4246, Tp57577_TGAC_v2_gene9664, Tp57577_TGAC_v2_gene31690, Tp57577_TGAC_v2_gene8786, Tp57577_TGAC_v2_gene2014, Tp57577_TGAC_v2_gene368, Tp57577_TGAC_v2_gene23880, Tp57577_TGAC_v2_gene37801, Tp57577_TGAC_v2_gene1209, Tp57577_TGAC_v2_gene4775, Tp57577_TGAC_v2_gene19400, Tp57577_TGAC_v2_gene11721, Tp57577_TGAC_v2_gene40825, Tp57577_TGAC_v2_gene18094, Tp57577_TGAC_v2_gene29269, Tp57577_TGAC_v2_gene28615, Tp57577_TGAC_v2_gene5529

Regulon: Tp57577_TGAC_v2_gene30871 targets
